IMP biosynthesis via salvage pathway in Caminicella sporogenes DSM 14501

Class: Purine metabolism. Proteins placed by automatic annotation (unreviewed entries).

Sub-pathway: IMP from hypoxanthine
Step 1 of 1: hypoxanthine phosphoribosyltransferase (EC 2.4.2.8). Genes: SAMN02745883_01709 (A0A1M6R693)
  IMP + diphosphate = hypoxanthine + 5-phospho-alpha-D-ribose 1-diphosphate [RHEA:17973]
  GMP + diphosphate = guanine + 5-phospho-alpha-D-ribose 1-diphosphate [RHEA:25424]
Step 1 of 1: hypoxanthine phosphoribosyltransferase (EC 2.4.2.8). Genes: SAMN02745883_00012 (A0A1M6KZ73)
  GMP + diphosphate = guanine + 5-phospho-alpha-D-ribose 1-diphosphate [RHEA:25424]
  IMP + diphosphate = hypoxanthine + 5-phospho-alpha-D-ribose 1-diphosphate [RHEA:17973]
